D-alanine biosynthesis in Arthrobacter wenxiniae

Class: Amino-acid biosynthesis. Proteins placed by automatic annotation (unreviewed entries).

Sub-pathway: D-alanine from L-alanine
Step 1 of 1: alanine racemase (EC 5.1.1.1). Genes: alr (G6034_01890, A0A7Y7IEQ4), G6034_16465 (A0A7Y7IJ80)
  L-alanine = D-alanine [RHEA:20249]
